Protein ubiquitination in Aquilegia coerulea

Class: Protein modification. Proteins placed by automatic annotation (unreviewed entries).

Member: peptidylprolyl isomerase (EC 5.2.1.8). Genes: AQUCO_06000004v1 (A0A2G5CDH3)
  [protein]-peptidylproline (omega=180) = [protein]-peptidylproline (omega=0) [RHEA:16237]
Other members. Genes: AQUCO_10500002v1 (A0A2G5C3K0), AQUCO_10000015v1 (A0A2G5C482), AQUCO_10400007v1 (A0A2G5C520), AQUCO_09300010v1 (A0A2G5C539), AQUCO_08400041v1 (A0A2G5C6T0), AQUCO_08300058v1 (A0A2G5C8H4), AQUCO_07500027v1 (A0A2G5CAD3), AQUCO_06900030v1 (A0A2G5CB05), AQUCO_06800047v1 (A0A2G5CBH4), AQUCO_06400010v1 (A0A2G5CCD1), AQUCO_06200037v1 (A0A2G5CD20), AQUCO_06000004v1 (A0A2G5CDK7), AQUCO_06000072v1 (A0A2G5CDW4), AQUCO_05600056v1 (A0A2G5CGE2), AQUCO_05400138v1 (A0A2G5CHV1), AQUCO_04900047v1 (A0A2G5CJJ0), AQUCO_04900110v1 (A0A2G5CJU1), AQUCO_04500178v1 (A0A2G5CM74), AQUCO_04500206v1 (A0A2G5CM96), AQUCO_04500199v1 (A0A2G5CME4), AQUCO_04400152v1 (A0A2G5CN73), AQUCO_04200001v1 (A0A2G5CNY2), AQUCO_04200127v1 (A0A2G5CPC3), AQUCO_04200147v1 (A0A2G5CPI8), AQUCO_04100033v1 (A0A2G5CPW5), AQUCO_04000044v1 (A0A2G5CR45), AQUCO_03800007v1 (A0A2G5CS73), AQUCO_03900042v1 (A0A2G5CST4), AQUCO_03700044v1 (A0A2G5CT81), AQUCO_03700058v1 (A0A2G5CT99), AQUCO_03700253v1 (A0A2G5CU95), AQUCO_03600048v1 (A0A2G5CV01), AQUCO_03600067v1 (A0A2G5CV61), AQUCO_03400024v1 (A0A2G5CX43), AQUCO_03400123v1 (A0A2G5CXL9), AQUCO_03400270v1 (A0A2G5CY98), AQUCO_03400353v1 (A0A2G5CYS1), AQUCO_03200035v1 (A0A2G5CZU2), AQUCO_03000084v1 (A0A2G5D164), AQUCO_03200117v1 (A0A2G5D165), AQUCO_03000142v1 (A0A2G5D1G6), AQUCO_03100100v1 (A0A2G5D1Q6), AQUCO_03000241v1 (A0A2G5D1Y2), AQUCO_03000383v1 (A0A2G5D2R3), AQUCO_03000392v1 (A0A2G5D2S7), AQUCO_02700166v1 (A0A2G5D5I7), AQUCO_02700180v1 (A0A2G5D5K6), AQUCO_02700326v1 (A0A2G5D6D3), AQUCO_02700325v1 (A0A2G5D6D6), AQUCO_02700336v1 (A0A2G5D6E5), AQUCO_02700339v1 (A0A2G5D6E8), AQUCO_02700332v1 (A0A2G5D6F2), AQUCO_02700347v1 (A0A2G5D6F9), AQUCO_02500195v1 (A0A2G5DA31), AQUCO_02400125v1 (A0A2G5DBF3), AQUCO_02400045v1 (A0A2G5DBW4), AQUCO_02300119v1 (A0A2G5DC42), AQUCO_02300120v1 (A0A2G5DC60), AQUCO_02300177v1 (A0A2G5DCG5), AQUCO_02200026v1 (A0A2G5DCS2), AQUCO_02200098v1 (A0A2G5DD60), AQUCO_02200252v1 (A0A2G5DDY4), AQUCO_02200344v1 (A0A2G5DE97), AQUCO_02100094v1 (A0A2G5DER5), AQUCO_02000293v1 (A0A2G5DGU9), AQUCO_02000417v1 (A0A2G5DHE2), AQUCO_02000456v1 (A0A2G5DHR9), AQUCO_02000525v1 (A0A2G5DHZ2), AQUCO_02000606v1 (A0A2G5DIF2), AQUCO_01900074v1 (A0A2G5DIT0), AQUCO_01700056v1 (A0A2G5DKY4), AQUCO_01700179v1 (A0A2G5DLM1), AQUCO_01700184v1 (A0A2G5DLP9), AQUCO_01700245v1 (A0A2G5DLW7), AQUCO_01700187v1 (A0A2G5DMD6), AQUCO_01700330v1 (A0A2G5DME2), AQUCO_01700373v1 (A0A2G5DMI3), AQUCO_01700371v1 (A0A2G5DMN0), AQUCO_01700479v1 (A0A2G5DN48), AQUCO_01700372v1 (A0A2G5DNB1), AQUCO_01600196v1 (A0A2G5DQI4), AQUCO_01600240v1 (A0A2G5DQT2), AQUCO_01500024v1 (A0A2G5DRS2), AQUCO_01600420v1 (A0A2G5DSB4), AQUCO_01500204v1 (A0A2G5DSJ8), AQUCO_01500393v1 (A0A2G5DTF4), AQUCO_01500384v1 (A0A2G5DTG2), AQUCO_01400013v1 (A0A2G5DU15), AQUCO_01400139v1 (A0A2G5DUN5), AQUCO_01400379v1 (A0A2G5DW28), AQUCO_01400362v1 (A0A2G5DW39), AQUCO_01400628v1 (A0A2G5DXF0), AQUCO_01400850v1 (A0A2G5DYD0), AQUCO_01300045v1 (A0A2G5DZC5), AQUCO_01300081v1 (A0A2G5DZM3), AQUCO_01300243v1 (A0A2G5E0E9), AQUCO_01300287v1 (A0A2G5E0Q6), AQUCO_01300291v1 (A0A2G5E0R1), AQUCO_01300798v1 (A0A2G5E3E2), AQUCO_01300897v1 (A0A2G5E412), AQUCO_01200103v1 (A0A2G5E4F8), AQUCO_01200255v1 (A0A2G5E4Z5), AQUCO_01100499v1 (A0A2G5E7E3), AQUCO_01000113v1 (A0A2G5E8D6), AQUCO_01000182v1 (A0A2G5E8M6), AQUCO_01000212v1 (A0A2G5E8U6), AQUCO_01000271v1 (A0A2G5E979), AQUCO_01000394v1 (A0A2G5E9P7), AQUCO_01000396v1 (A0A2G5E9R1), AQUCO_01000405v1 (A0A2G5E9R7), AQUCO_01000431v1 (A0A2G5E9W9), AQUCO_01000513v1 (A0A2G5EAC6), AQUCO_01000687v1 (A0A2G5EB69), AQUCO_00900038v1 (A0A2G5EBL1), AQUCO_00900069v1 (A0A2G5EBU3), AQUCO_00900113v1 (A0A2G5EC24), AQUCO_00900146v1 (A0A2G5EC79), AQUCO_00900397v1 (A0A2G5EDE0), AQUCO_00900618v1 (A0A2G5EEK7), AQUCO_00900694v1 (A0A2G5EEZ6), AQUCO_00900695v1 (A0A2G5EF25), AQUCO_00900692v1 (A0A2G5EFG7), AQUCO_00901068v1 (A0A2G5EGM9), AQUCO_00800228v1 (A0A2G5EHU5), AQUCO_00800236v1 (A0A2G5EHU6), AQUCO_00800245v1 (A0A2G5EHZ4), AQUCO_00800238v1 (A0A2G5EID2), AQUCO_00700103v1 (A0A2G5EIH8), AQUCO_00700109v1 (A0A2G5EIH9), AQUCO_00700199v1 (A0A2G5EIY5), AQUCO_00700307v1 (A0A2G5EJM1), AQUCO_00700539v1 (A0A2G5EKI5), AQUCO_00700878v1 (A0A2G5EM45), AQUCO_00700896v1 (A0A2G5EM65), AQUCO_00700907v1 (A0A2G5EMT1), AQUCO_00600175v1 (A0A2G5ENB5), AQUCO_00500152v1 (A0A2G5EQK8), AQUCO_00500192v1 (A0A2G5EQQ8), AQUCO_00500225v1 (A0A2G5EQX1), AQUCO_00500475v1 (A0A2G5ES44), AQUCO_00400378v1 (A0A2G5EUM4), AQUCO_00300046v1 (A0A2G5EWW7), AQUCO_00300831v1 (A0A2G5F0P6), AQUCO_00200004v1 (A0A2G5F123), AQUCO_00200133v1 (A0A2G5F1M7), AQUCO_00200227v1 (A0A2G5F235), AQUCO_00200230v1 (A0A2G5F248), AQUCO_00200226v1 (A0A2G5F262), AQUCO_00200223v1 (A0A2G5F264), AQUCO_00200233v1 (A0A2G5F276), AQUCO_00200222v1 (A0A2G5F288), AQUCO_00200224v1 (A0A2G5F291), AQUCO_00200228v1 (A0A2G5F297), AQUCO_00200231v1 (A0A2G5F299), AQUCO_00200236v1 (A0A2G5F2A7), AQUCO_00200232v1 (A0A2G5F2B3), AQUCO_00200229v1 (A0A2G5F2F3), AQUCO_00200237v1 (A0A2G5F2G3), AQUCO_00200317v1 (A0A2G5F2K7), AQUCO_00200448v1 (A0A2G5F364), AQUCO_00200763v1 (A0A2G5F4M0), AQUCO_00200796v1 (A0A2G5F4R0), AQUCO_00201222v1 (A0A2G5F6S3), AQUCO_00201232v1 (A0A2G5F6V2), AQUCO_00201339v1 (A0A2G5F7F2), AQUCO_00201340v1 (A0A2G5F7H4), AQUCO_00201449v1 (A0A2G5F841), AQUCO_00100385v1 (A0A2G5FA53), AQUCO_00100711v1 (A0A2G5FBM6)
